Organism: Actinoplanes philippinensis. Proteins placed by automatic annotation (unreviewed entries).

Member: tRNA (guanine(46)-N(7))-methyltransferase (EC 2.1.1.33). Genes: trmB (SAMN05421541_105222, A0A1I2FBF4)
  guanosine(46) in tRNA + S-adenosyl-L-methionine = N(7)-methylguanosine(46) in tRNA + S-adenosyl-L-homocysteine [RHEA:42708]

Pathway: N(7)-methylguanine-tRNA biosynthesis (trna modification) in Actinoplanes philippinensis.
